RNA processing > organelle machinery > pre-mRNA splicing > mitochondrial RNA splicing > splicing factor (CFM9)
Capsicum annuum, MapMan bin assignment (PLAZA 5.0)

Identifier: 16.11.4.2.7
Parent bin: RNA processing > organelle machinery > pre-mRNA splicing > mitochondrial RNA splicing

Genes assigned to this bin (1):
- CAN.G404.63
